CTP biosynthesis via de novo pathway in Desulfobotulus alkaliphilus

Class: Pyrimidine metabolism. Proteins placed by automatic annotation (unreviewed entries).

Sub-pathway: UDP from UMP (UMPK route)
Step 1 of 1: UMP kinase (EC 2.7.4.22). Genes: pyrH (LZ24_00237, A0A562S7N9)
  UMP + ATP = UDP + ADP [RHEA:24400]

Sub-pathway: CTP from UDP
Step 2 of 2: CTP synthase (glutamine hydrolyzing) (EC 6.3.4.2). Genes: pyrG (LZ24_02181, A0A562RNU2)
  UTP + L-glutamine + ATP + H2O = CTP + L-glutamate + ADP + phosphate + 2 H(+) [RHEA:26426]
  UTP + NH4(+) + ATP = CTP + ADP + phosphate + 2 H(+) [RHEA:16597]
  L-glutamine + H2O = L-glutamate + NH4(+) [RHEA:15889]
